A KEGG organism pathway
Organism: Macaca fascicularis (crab-eating macaque) (Eukaryotes > Animals > Mammals > Primates)
Projected from a reference pathway through KEGG orthologs, so not all of it need apply to this organism.

Interactions and regulation (reference wiring, genes placed by orthology):
- TNFRSF1A activates FADD.
- FADD activates CASP8.
- CASP8 activates CASP7.
- BID group (BID, BCL2L11, PMAIP1, BBC3) inhibits BCL2/BCL2L1.
- BCL2/BCL2L1 inhibits BAX and BAK1.
- DIABLO inhibits BIRC3 group (BIRC3, BIRC2, XIAP, BIRC5, 102126399 [XIAP], 102133017 [BIRC5]).
- BIRC3 group inhibits CASP9, CASP7 and CASP3.
- CASP9 activates CASP7 and CASP3.
- HTRA2 inhibits BIRC3 group.
- SEPTIN4 inhibits BIRC3 group.
- CYCS group (CYCS, 102117102 [CYC], 102120841 [CYC], 102123704 [CYC], 102125088 [CYC], 102127614 [CYC], 102136392 [CYC], 102141866 [CYC], 107127908 [CYC], 107130218 [CYC]) activates APAF1.
- APAF1 activates CASP9.
- MAPK9/MAPK10/MAPK8 indirectly activates APAF1.
- BIRC7 inhibits CASP7.
- NGFR activates FADD.
- BCL2L1 inhibits BAK1.

Genes:
- APAF1 (102137473): apoptotic protease-activating factor 1 isoform X1 [K02084]
- BAX (102132255): apoptosis regulator BAX isoform X7 [K02159]
- BCL2 (102138212): apoptosis regulator Bcl-2 [K02161]
- CASP3 (102144182): caspase-3 isoform X1 [K02187; EC 3.4.22.56]
- FADD (101866285): FAS-associated death domain protein [K02373]
- BOK (102147302): Bcl-2-related ovarian killer protein [K02561]
- NGFR (102115306): tumor necrosis factor receptor superfamily member 16 [K02583]
- TNFRSF1A (102135285): tumor necrosis factor receptor superfamily member 1A [K03158]
- CASP7 (102127213): caspase-7 isoform X1 [K04397; EC 3.4.22.60]
- CASP8 (101865354): caspase-8 isoform X3 [K04398; EC 3.4.22.61]
- CASP9 (102126830): caspase-9 isoform X1 [K04399; EC 3.4.22.62]
- MAPK9 (102118497): mitogen-activated protein kinase 9 isoform X1 [K04440; EC 2.7.11.24]
- MAPK10 (102121272): mitogen-activated protein kinase 10 isoform X1 [K04440; EC 2.7.11.24]
- MAPK8 (102126339): mitogen-activated protein kinase 8 isoform X2 [K04440; EC 2.7.11.24]
- BCL2L1 (102140222): bcl-2-like protein 1 isoform X1 [K04570]
- 102126399: LOW QUALITY PROTEIN: baculoviral IAP repeat-containing protein 8 [K04725; EC 2.3.2.27]
- XIAP (102131393): E3 ubiquitin-protein ligase XIAP [K04725; EC 2.3.2.27]
- BID (102143226): BH3-interacting domain death agonist isoform X2 [K04726]
- BECN1 (101867267): beclin-1 isoform X4 [K08334]
- BECN2 (102115402): beclin-2 [K08334]
- HTRA2 (102126403): serine protease HTRA2, mitochondrial [K08669; EC 3.4.21.108]
- BIRC5 (102120307): baculoviral IAP repeat-containing protein 5 [K08731]
- 102133017: baculoviral IAP repeat-containing protein 5-like [K08731]
- 102117102: cytochrome c [K08738]
- CYCS (102120205): cytochrome c [K08738]
- 102120841: cytochrome c [K08738]
- 102123704: cytochrome c [K08738]
- 102125088: cytochrome c [K08738]
- 102127614: cytochrome c [K08738]
- 102136392: cytochrome c [K08738]
- 102141866: cytochrome c [K08738]
- 107127908: cytochrome c [K08738]
- 107130218: cytochrome c [K08738]
- PMAIP1 (102120192): phorbol-12-myristate-13-acetate-induced protein 1 isoform X2 [K10131]
- BBC3 (102119825): bcl-2-binding component 3 isoform X3 [K10132]
- DIABLO (102137478): diablo IAP-binding mitochondrial protein isoform X1 [K10522]
- BIRC6 (102140795): dual E2 ubiquitin-conjugating enzyme/E3 ubiquitin-protein ligase BIRC6 isoform X16 [K10586; EC 2.3.2.23]
- BAK1 (102142357): bcl-2 homologous antagonist/killer isoform X1 [K14021]
- BIRC3 (102137780): baculoviral IAP repeat-containing protein 3 [K16060]
- BIRC2 (102138168): baculoviral IAP repeat-containing protein 2 isoform X5 [K16060]
- BIRC7 (102121739): baculoviral IAP repeat-containing protein 7 isoform X2 [K16061]
- BCL2L11 (102135074): bcl-2-like protein 11 isoform X4 [K16341]
- SEPTIN4 (101866349): septin-4 isoform X2 [K16943]

Name of this pathway: Apoptosis - multiple species - Macaca fascicularis (crab-eating macaque)
KEGG pathway mcf04215
Class: Cellular Processes > Cell growth and death

Apoptosis is an evolutionarily conserved process used by multicellular organisms to developmentally regulate cell number or to eliminate cells that are potentially detrimental to the organism. The major players are caspases, caspase inhibitors, members of the Bcl-2 family of pro- and anti-apoptotic proteins and adaptors of the Ced-4/APAF-1 type. Mammals, by comparison with Caenorhabditis and Drosophila, exhibit highly complex extrinsic and intrinsic pathways for apoptosis induction. However, recent analyses of whole genome sequences from cnidarians (e.g. Hydra) suggest that the caspase and Bcl-2 families were already highly complex in cnidarians and that Caenorhabditis and Drosophila lost many of the genes involved in apoptosis.
